Organism: Pedobacter petrophilus. Proteins placed by automatic annotation (unreviewed entries).

Sub-pathway: GDP-L-fucose from GDP-alpha-D-mannose
Step 2 of 2: GDP-L-fucose synthase (EC 1.1.1.271). Genes: fcl (GJU39_04470, A0A7K0FX72), fcl (GJU39_19865, A0A7K0G4Q8)
  GDP-beta-L-fucose + NADP(+) = GDP-4-dehydro-alpha-D-rhamnose + NADPH + H(+) [RHEA:18885]

Pathway: GDP-L-fucose biosynthesis via de novo pathway (nucleotide-sugar biosynthesis) in Pedobacter petrophilus.
